L-leucine biosynthesis in Oxalicibacterium solurbis

Class: Amino-acid biosynthesis. Proteins placed by automatic annotation (unreviewed entries).

Sub-pathway: L-leucine from 3-methyl-2-oxobutanoate
Step 1 of 4: 2-isopropylmalate synthase (EC 2.3.3.13). Genes: leuA (GCM10011430_04550, A0A8J3F578)
  3-methyl-2-oxobutanoate + acetyl-CoA + H2O = (2S)-2-isopropylmalate + CoA + H(+) [RHEA:21524]
Step 2 of 4: 3-isopropylmalate dehydratase (EC 4.2.1.33). Genes: leuD (GCM10011430_16540, A0A8J3B3T2), leuC (GCM10011430_16530, A0A8J3B456)
  (2R,3S)-3-isopropylmalate = (2S)-2-isopropylmalate [RHEA:32287]
Step 3 of 4: 3-isopropylmalate dehydrogenase (EC 1.1.1.85). Genes: leuB (GCM10011430_16550, A0A8J3F6D1)
  (2R,3S)-3-isopropylmalate + NAD(+) = 4-methyl-2-oxopentanoate + CO2 + NADH [RHEA:32271]
Step 4 of 4: branched-chain-amino-acid transaminase (EC 2.6.1.42). Genes: ilvE (GCM10011430_13270, A0A8J3F918)
  L-isoleucine + 2-oxoglutarate = (S)-3-methyl-2-oxopentanoate + L-glutamate [RHEA:24801]
  L-valine + 2-oxoglutarate = 3-methyl-2-oxobutanoate + L-glutamate [RHEA:24813]
  L-leucine + 2-oxoglutarate = 4-methyl-2-oxopentanoate + L-glutamate [RHEA:18321]
